Pathway: Cobalamin transport and metabolism - Dermacentor silvarum
KEGG pathway dsv04980
Organism: Dermacentor silvarum (Eukaryotes > Animals > other Arthropods > Chelicerates)
Genes are placed on KEGG's reference pathway by orthology. The organism may not use every step.
Class: Organismal Systems > Digestive system

## Interactions and regulation (reference wiring, genes placed by orthology)
Key: -> activation, -| inhibition, => induced expression, =| repressed expression, --- binding, -+- dissociation, ..> indirect effect, -/- lost interaction, ... state change.
119449908 [ZNF143_76] --- Hcf
Hcf => 119433119 [MMACHC]
119445611 [MMAB] -> Cob(II)alamin (binding/association)
Cobamide coenzyme -> 119460685 [MUT]
Cobamide coenzyme --- 119449353 [MMAA]
119449353 [MMAA] --- 119460685 [MUT]
Hydroxocobalamin/Cyanocobalamin/Methylcobalamin -> 119433119 [MMACHC] (binding/association)
Cob(II)alamin --- 119443197 [MMADHC]
Cob(II)alamin -> 119443197 [MMADHC] (binding/association)
119443197 [MMADHC] ... Cob(II)alamin
[Methionine synthase]-cob(II)alamin -> 119446402 [MTRR] (binding/association)

## Genes
119465812: LOW QUALITY PROTEIN: probable lysosomal cobalamin transporter [K14617]
119431207: lysosomal cobalamin transporter ABCD4-like [K05678; EC 7.6.2.8]
125943140: lysosomal cobalamin transporter ABCD4-like [K05678; EC 7.6.2.8]
119433119: cyanocobalamin reductase / alkylcobalamin dealkylase isoform X2 [K14618; EC 1.16.1.6, 2.5.1.151]
119443197: cobalamin trafficking protein CblD-like [K26006]
119445611: corrinoid adenosyltransferase MMAB isoform X1 [K00798; EC 2.5.1.17]
119449353: methylmalonic aciduria type A protein, mitochondrial isoform X1 [K07588; EC 3.6.5.-]
119460685: methylmalonyl-CoA mutase, mitochondrial [K01847; EC 5.4.99.2]
119446402: methionine synthase reductase [K00597; EC 1.16.1.8]
119457638: methionine synthase [K00548; EC 2.1.1.13]
119449908: zinc finger protein 143 [K20828]
Hcf (119460810): host cell factor 1 isoform X1 [K14966]
119433559: peroxiredoxin 1 isoform X1 [K13279; EC 1.11.1.24]
